MapMan bin: Protein biosynthesis
Species: Amborella trichopoda
Database: MapMan bin assignment (PLAZA 5.0)
Identifier: 17
Child terms with annotated genes: Protein biosynthesis > ribosome biogenesis (255); Protein biosynthesis > aminoacyl-tRNA synthetase activities (51); Protein biosynthesis > mRNA quality control (31); Protein biosynthesis > translation initiation (49); Protein biosynthesis > translation elongation (21); Protein biosynthesis > translation termination (2); Protein biosynthesis > organelle machinery (114)

Protein biosynthesis > ribosome biogenesis (255):
ATR0580G047, ATR0564G172, ATR0012G038, ATR1125G067, ATR0626G247, ATR0100G058, ATR0308G004, ATR0705G127, ATR0796G181, ATR0820G095, ATR0827G109, ATR0705G025, ATR0730G068, ATR0681G025, ATR0618G166, ATR0807G091, ATR0712G076, ATR0580G146, ATR0085G001, ATR0598G109, ATR1096G053, ATR0743G007, ATR0564G213, ATR0564G285, ATR0564G120,
ATR0796G206, ATR0665G185, ATR1096G060, ATR0564G250, ATR0661G541, ATR1101G108, ATR0721G061, ATR0757G221, ATR0051G026, ATR0820G200, ATR1089G045, ATR0736G169, ATR0605G092, ATR0326G010, ATR0057G101, ATR1127G097, ATR0759G066, ATR0579G012, ATR0693G218, ATR0609G119, ATR0739G177, ATR0605G331, ATR0626G386, ATR0705G066, ATR0739G116,
ATR0561G198, ATR0810G275, ATR0697G007, ATR0681G288, ATR0681G335, ATR0693G030, ATR1096G008, ATR0568G047, ATR1120G106, ATR0743G085, ATR0763G063, ATR0697G189, ATR1132G136, ATR0772G122, ATR1096G100, ATR0605G261, ATR0057G032, ATR0068G071, ATR0693G185, ATR1145G102, ATR0829G183, ATR0561G040, ATR0582G074, ATR0776G045, ATR0315G156,
ATR0665G227, ATR0618G427, ATR0665G428, ATR0580G207, ATR0559G105, ATR0736G007, ATR1132G032, ATR0686G022, ATR0829G002, ATR0661G184, ATR0605G236, ATR0307G081, ATR0326G026, ATR0691G247, ATR0598G298, ATR0598G300, ATR0665G451, ATR0564G325, ATR0810G077, ATR0665G587, ATR1153G062, ATR0021G051, ATR0598G203, ATR0234G001, ATR0315G125,
ATR0561G064, ATR1098G121, ATR0680G250, ATR0222G025, ATR0820G147, ATR0693G407, ATR1127G109, ATR0681G369, ATR0317G028, ATR0789G021, ATR0686G129, ATR0691G244, ATR0800G082, ATR0618G052, ATR0763G231, ATR0680G057, ATR0736G036, ATR0605G144, ATR0763G043, ATR0772G128, ATR0332G076, ATR1091G095, ATR0598G347, ATR0582G253, ATR1098G129,
ATR0006G002, ATR0680G227, ATR1136G029, ATR0763G266, ATR0064G089, ATR0068G115, ATR0782G095, ATR0315G077, ATR0022G057, ATR0705G041, ATR0626G036, ATR0584G246, ATR0789G020, ATR0564G197, ATR0618G232, ATR0584G285, ATR0629G092, ATR0789G113, ATR0753G037, ATR0150G015, ATR0693G015, ATR0789G100, ATR0564G425, ATR0824G270, ATR0772G044,
ATR0219G015, ATR0618G096, ATR0048G023, ATR0584G225, ATR0326G054, ATR0661G329, ATR0737G016, ATR0626G151, ATR0796G034, ATR1136G011, ATR0626G089, ATR0307G129, ATR0681G338, ATR0730G095, ATR0315G073, ATR0829G082, ATR0561G023, ATR0772G207, ATR0665G204, ATR0561G200, ATR1127G010, ATR0626G018, ATR0626G324, ATR0561G248, ATR0661G280,
ATR0751G119, ATR0737G014, ATR0315G112, ATR0594G179, ATR0605G315, ATR0824G178, ATR0099G013, ATR0332G007, ATR0165G031, ATR0661G549, ATR0665G474, ATR0827G145, ATR0796G086, ATR1127G108, ATR1132G059, ATR0829G169, ATR0743G033, ATR0564G079, ATR0820G271, ATR0661G578, ATR0804G019, ATR0739G083, ATR0174G027, ATR0800G016, ATR0057G044,
ATR0629G118, ATR0751G055, ATR0048G015, ATR0796G178, ATR0737G033, ATR0626G309, ATR0820G055, ATR0559G171, ATR0743G241, ATR0827G008, ATR0691G265, ATR0686G098, ATR1159G031, ATR0561G163, ATR0757G196, ATR0680G265, ATR0736G170, ATR0757G148, ATR0304G029, ATR0787G172, ATR1102G033, ATR0584G161, ATR0585G106, ATR0691G195, ATR0165G022,
ATR0661G337, ATR0037G039, ATR1091G063, ATR0582G198, ATR0807G183, ATR0605G154, ATR0757G055, ATR0609G102, ATR0580G292, ATR0705G201, ATR0743G102, ATR0618G381, ATR1096G043, ATR0697G004, ATR0064G111, ATR0665G487, ATR0736G011, ATR0559G249, ATR0559G213, ATR0219G007, ATR1127G167, ATR0618G264, ATR0564G453, ATR0665G052, ATR1101G092,
ATR0661G444, ATR0171G018, ATR0767G169, ATR0598G150, ATR0579G173

Protein biosynthesis > aminoacyl-tRNA synthetase activities (51):
ATR0706G267, ATR0829G131, ATR0564G540, ATR0706G210, ATR0215G010, ATR1145G100, ATR0796G302, ATR1127G003, ATR0626G153, ATR0705G128, ATR0807G207, ATR1096G083, ATR0712G164, ATR0564G320, ATR1101G101, ATR0706G137, ATR0987G002, ATR0665G581, ATR0767G039, ATR1120G086, ATR0317G053, ATR0019G036, ATR0749G075, ATR0782G056, ATR1149G120,
ATR0304G027, ATR0661G435, ATR0609G037, ATR0712G016, ATR0691G154, ATR0605G166, ATR0767G258, ATR1132G102, ATR0789G163, ATR1136G178, ATR0705G107, ATR0697G119, ATR0743G002, ATR0789G018, ATR0787G095, ATR0021G047, ATR0057G028, ATR1136G120, ATR0561G090, ATR0987G004, ATR0730G099, ATR1136G155, ATR0796G005, ATR0051G048, ATR0618G057,
ATR0730G097

Protein biosynthesis > mRNA quality control (31):
- ATR0037G010
- ATR0019G060
- ATR0776G106
- ATR0757G063
- ATR0829G094
- ATR0681G329
- ATR1136G031
- ATR0810G286
- ATR0121G012
- ATR0584G106
- ATR0684G092
- ATR0118G020
- ATR0829G029
- ATR0307G099
- ATR0609G064
- ATR1136G154
- ATR0665G368
- ATR0564G189
- ATR0021G055
- ATR0733G016
- ATR0743G097
- ATR0618G435
- ATR1136G058
- ATR0329G003
- ATR0693G069
- ATR0559G187
- ATR0090G010
- ATR0584G055
- ATR0691G187
- ATR0824G236
- ATR0800G115

Protein biosynthesis > translation initiation (49):
- ATR0051G017
- ATR0053G021
- ATR0057G045
- ATR0075G007
- ATR0081G059
- ATR0099G064
- ATR0115G015
- ATR0215G022
- ATR0307G025
- ATR0315G011
- ATR0315G076
- ATR0317G112
- ATR0329G046
- ATR0564G152
- ATR0564G522
- ATR0580G434
- ATR0626G155
- ATR0665G061
- ATR0665G315
- ATR0665G336
- ATR0665G573
- ATR0680G389
- ATR0680G411
- ATR0687G003
- ATR0691G297
- ATR0693G135
- ATR0716G044
- ATR0724G101
- ATR0730G027
- ATR0730G196
- ATR0733G074
- ATR0733G090
- ATR0733G245
- ATR0736G056
- ATR0737G051
- ATR0743G023
- ATR0743G117
- ATR0763G096
- ATR0772G170
- ATR0787G173
- ATR0789G034
- ATR0794G008
- ATR0794G148
- ATR0824G223
- ATR0827G178
- ATR1094G008
- ATR1120G084
- ATR1127G008
- ATR1147G030

Protein biosynthesis > translation elongation (21):
ATR0797G002, ATR0739G001, ATR0564G315, ATR0807G008, ATR0743G071, ATR0733G095, ATR0782G076, ATR0736G030, ATR0605G347, ATR0816G001, ATR0730G064, ATR0559G056, ATR0580G168, ATR0618G239, ATR0789G091, ATR0763G253, ATR0665G411, ATR0743G025, ATR0794G102, ATR0782G100, ATR1120G038

Protein biosynthesis > translation termination (2):
ATR0950G008, ATR0743G270

Protein biosynthesis > organelle machinery (114):
ATR0012G045, ATR0019G027, ATR0043G002, ATR0049G074, ATR0057G012, ATR0068G065, ATR0171G026, ATR0187G001, ATR0217G013, ATR0306G001, ATR0306G002, ATR0306G003, ATR0307G084, ATR0315G017, ATR0320G017, ATR0332G009, ATR0524G001, ATR0561G067, ATR0561G073, ATR0561G222, ATR0564G237, ATR0564G295, ATR0564G309, ATR0564G434, ATR0568G031,
ATR0573G002, ATR0580G126, ATR0580G184, ATR0584G049, ATR0584G171, ATR0594G228, ATR0602G014, ATR0602G266, ATR0618G049, ATR0618G074, ATR0618G343, ATR0618G438, ATR0624G087, ATR0626G012, ATR0626G081, ATR0626G088, ATR0626G376, ATR0629G117, ATR0660G006, ATR0660G011, ATR0661G185, ATR0661G283, ATR0661G353, ATR0661G584, ATR0665G091,
ATR0665G259, ATR0665G652, ATR0680G220, ATR0681G105, ATR0681G323, ATR0681G389, ATR0684G219, ATR0686G130, ATR0693G201, ATR0693G299, ATR0693G312, ATR0693G394, ATR0705G215, ATR0706G178, ATR0706G196, ATR0706G206, ATR0709G076, ATR0721G134, ATR0723G078, ATR0724G055, ATR0730G052, ATR0733G058, ATR0733G087, ATR0736G042, ATR0736G074,
ATR0737G004, ATR0737G141, ATR0737G157, ATR0739G148, ATR0743G112, ATR0749G086, ATR0751G011, ATR0751G237, ATR0752G019, ATR0752G124, ATR0752G205, ATR0752G228, ATR0763G134, ATR0767G231, ATR0782G037, ATR0782G096, ATR0787G083, ATR0787G085, ATR0787G086, ATR0787G203, ATR0789G179, ATR0796G018, ATR0796G060, ATR0796G161, ATR0796G339,
ATR0800G053, ATR0824G070, ATR0910G002, ATR1088G047, ATR1091G073, ATR1096G006, ATR1098G041, ATR1098G090, ATR1127G028, ATR1127G235, ATR1134G007, ATR1155G047, ATR1156G012, ATR1169G001
